Glycolysis in Brucella neotomae 5K33

Class: Carbohydrate degradation. Proteins placed by automatic annotation (unreviewed entries).

Sub-pathway: D-glyceraldehyde 3-phosphate and glycerone phosphate from D-glucose
Step 2 of 4: glucose-6-phosphate isomerase (EC 5.3.1.9). Genes: pgi (BANG_00613, A0A7U8K8K6)
  alpha-D-glucose 6-phosphate = beta-D-fructose 6-phosphate [RHEA:11816]
Step 4 of 4: fructose-bisphosphate aldolase (EC 4.1.2.13). Genes: BANG_02109 (A0A7U8PUQ4)
  beta-D-fructose 1,6-bisphosphate = D-glyceraldehyde 3-phosphate + dihydroxyacetone phosphate [RHEA:14729]

Sub-pathway: D-glyceraldehyde 3-phosphate from glycerone phosphate
Step 1 of 1: triose-phosphate isomerase (EC 5.3.1.1). Genes: BANG_02111 (A0A7U8PUS3), tpiA (BANG_01416, A0A7U8PWV4)
  D-glyceraldehyde 3-phosphate = dihydroxyacetone phosphate [RHEA:18585]

Sub-pathway: pyruvate from D-glyceraldehyde 3-phosphate
Step 2 of 5: phosphoglycerate kinase (EC 2.7.2.3). Genes: pgk (BANG_03090, A0A7U8PYD5)
  (2R)-3-phosphoglycerate + ATP = (2R)-3-phospho-glyceroyl phosphate + ADP [RHEA:14801]
Step 3 of 5: phosphoglycerate mutase (2,3-diphosphoglycerate-dependent) (EC 5.4.2.11); phosphoglycerate mutase (2,3-diphosphoglycerate-independent) (EC 5.4.2.12). Genes: gpmA (BANG_01935, A0A7U8K6T3)
  (2R)-2-phosphoglycerate = (2R)-3-phosphoglycerate [RHEA:15901]
Step 4 of 5: phosphopyruvate hydratase (EC 4.2.1.11). Genes: eno (BANG_01411, A0A7U8KAP0)
  (2R)-2-phosphoglycerate = phosphoenolpyruvate + H2O [RHEA:10164]
Step 5 of 5: pyruvate kinase (EC 2.7.1.40). Genes: BANG_03108 (A0A7U8KAV8)
  pyruvate + ATP = phosphoenolpyruvate + ADP + H(+) [RHEA:18157]
